Pathway: Histidine metabolism - Neomoorella humiferrea
KEGG pathway mhui00340
Organism: Neomoorella humiferrea (Prokaryotes > Bacteria > Clostridia > Neomoorella)
Projected from a reference pathway through KEGG orthologs, so not all of it need apply to this organism.
Only part of this genome's gene assignments is listed here.
Class: Metabolism > Amino acid metabolism

## Histidine biosynthesis, PRPP => histidine (module M00026, partly present)
Step 1: 5-Phospho-alpha-D-ribose 1-diphosphate <=> 1-(5-Phospho-D-ribosyl)-ATP. 1-(5-Phospho-D-ribosyl)-ATP + Diphosphate <=> ATP + 5-Phospho-alpha-D-ribose 1-diphosphate (R01071, EC 2.4.2.17). Catalysed by ATP phosphoribosyltransferase: hisG (MHLNE_20860); ATP phosphoribosyltransferase regulatory subunit: hisZ (MHLNE_20870).
Step 2: 1-(5-Phospho-D-ribosyl)-ATP => Phosphoribosyl-AMP. Reaction R04035.
Step 3: Phosphoribosyl-AMP => 5-(5-Phospho-D-ribosylaminoformimino)-1-(5-phosphoribosyl)-imidazole-4-carboxamide. Reaction R04037.
Step 4: 5-(5-Phospho-D-ribosylaminoformimino)-1-(5-phosphoribosyl)-imidazole-4-carboxamide <=> N-(5'-Phospho-D-1'-ribulosylformimino)-5-amino-1-(5''-phospho-D-ribosyl)-4-imidazolecarboxamide (R04640, EC 5.3.1.16). Catalysed by phosphoribosylformimino-5-aminoimidazole carboxamide ribotide isomerase: hisA (MHLNE_20820).
Step 5: N-(5'-Phospho-D-1'-ribulosylformimino)-5-amino-1-(5''-phospho-D-ribosyl)-4-imidazolecarboxamide => D-erythro-1-(Imidazol-4-yl)glycerol 3-phosphate. N-(5'-Phospho-D-1'-ribulosylformimino)-5-amino-1-(5''-phospho-D-ribosyl)-4-imidazolecarboxamide + L-Glutamine <=> D-erythro-1-(Imidazol-4-yl)glycerol 3-phosphate + 1-(5'-Phosphoribosyl)-5-amino-4-imidazolecarboxamide + L-Glutamate (R04558, EC 4.3.2.10). Catalysed by imidazole glycerol-phosphate synthase subunit HisF: hisF (MHLNE_20810); imidazole glycerol-phosphate synthase subunit HisH: hisH (MHLNE_20830).
Step 6: D-erythro-1-(Imidazol-4-yl)glycerol 3-phosphate => 3-(Imidazol-4-yl)-2-oxopropyl phosphate. Reaction R03457.
Step 7: 3-(Imidazol-4-yl)-2-oxopropyl phosphate <=> L-Histidinol phosphate. L-Histidinol phosphate + 2-Oxoglutarate <=> 3-(Imidazol-4-yl)-2-oxopropyl phosphate + L-Glutamate (R03243, EC 2.6.1.9). Catalysed by histidinol-phosphate aminotransferase: hisC (MHLNE_04890).
Step 8: L-Histidinol phosphate => L-Histidinol. L-Histidinol phosphate + H2O <=> L-Histidinol + Orthophosphate (R03013, EC 3.1.3.15). Catalysed by histidinol-phosphatase (PHP family): hisK (MHLNE_08070).
Step 9: L-Histidinol => L-Histidinal. L-Histidinol + NAD+ <=> L-Histidinal + NADH + H+ (R03012, EC 1.1.1.23). Catalysed by histidinol dehydrogenase: hisD (MHLNE_20850).
Step 10: L-Histidinal => L-Histidine. L-Histidinal + H2O + NAD+ <=> L-Histidine + NADH + H+ (R01163, EC 1.1.1.23). Catalysed by histidinol dehydrogenase: hisD.
